# Chromatin organisation > post-translational histone modification > histone deacetylation > HD2 histone deacetylase

Organism: Phyllostachys edulis
Source: MapMan bin assignment (PLAZA 5.0)

Genes assigned to this bin (2):
- PH02Gene47773
- PH02Gene47027

Identifier: 12.3.2.2
Parent bin: Chromatin organisation > post-translational histone modification > histone deacetylation
